MapMan bin: Phytohormone action > signalling peptides > NCRP (non-cysteine-rich-peptide) category > TDL-peptide activity
Species: Digitaria exilis
Database: MapMan bin assignment (PLAZA 5.0)
Identifier: 11.10.1.7
Parent bin: Phytohormone action > signalling peptides > NCRP (non-cysteine-rich-peptide) category
Child terms with annotated genes: Phytohormone action > signalling peptides > NCRP (non-cysteine-rich-peptide) category > TDL-peptide activity > TDL-precursor polypeptide (5)

Phytohormone action > signalling peptides > NCRP (non-cysteine-rich-peptide) category > TDL-peptide activity > TDL-precursor polypeptide (5):
Dexi3A01G0009750, Dexi3B01G0009870, Dexi9A01G0028770, Dexi9A01G0036300, Dexi9B01G0027650
